UDP-N-acetyl-alpha-D-glucosamine biosynthesis in Krasilnikoviella flava

Class: Nucleotide-sugar biosynthesis. Proteins placed by automatic annotation (unreviewed entries).

Sub-pathway: UDP-N-acetyl-alpha-D-glucosamine from N-acetyl-alpha-D-glucosamine 1-phosphate
Step 1 of 1: UDP-N-acetylglucosamine diphosphorylase (EC 2.7.7.23); glucosamine-1-phosphate N-acetyltransferase (EC 2.3.1.157). Genes: glmU (SAMN04324258_0431, A0A1T5IEM2)
  N-acetyl-alpha-D-glucosamine 1-phosphate + UTP + H(+) = UDP-N-acetyl-alpha-D-glucosamine + diphosphate [RHEA:13509]
  alpha-D-glucosamine 1-phosphate + acetyl-CoA = N-acetyl-alpha-D-glucosamine 1-phosphate + CoA + H(+) [RHEA:13725]
